L-tryptophan biosynthesis in Gymnodinialimonas ceratoperidinii

Class: Amino-acid biosynthesis. Proteins placed by automatic annotation (unreviewed entries).

Sub-pathway: L-tryptophan from chorismate
Step 2 of 5: anthranilate phosphoribosyltransferase (EC 2.4.2.18). Genes: trpD (KYE46_12240, A0A8F6TVZ3)
  N-(5-phospho-beta-D-ribosyl)anthranilate + diphosphate = 5-phospho-alpha-D-ribose 1-diphosphate + anthranilate [RHEA:11768]
Step 3 of 5: phosphoribosylanthranilate isomerase (EC 5.3.1.24). Genes: trpF (KYE46_05025, A0A8F6TXN3)
  N-(5-phospho-beta-D-ribosyl)anthranilate = 1-(2-carboxyphenylamino)-1-deoxy-D-ribulose 5-phosphate [RHEA:21540]
Step 4 of 5: indole-3-glycerol-phosphate synthase (EC 4.1.1.48). Genes: trpC (KYE46_12245, A0A8F6TVX4)
  1-(2-carboxyphenylamino)-1-deoxy-D-ribulose 5-phosphate + H(+) = (1S,2R)-1-C-(indol-3-yl)glycerol 3-phosphate + CO2 + H2O [RHEA:23476]
Step 5 of 5: tryptophan synthase (EC 4.2.1.20). Genes: trpB (KYE46_05030, A0A8F6TZJ7), trpA (KYE46_05075, A0A8F6YDM0)
  (1S,2R)-1-C-(indol-3-yl)glycerol 3-phosphate + L-serine = D-glyceraldehyde 3-phosphate + L-tryptophan + H2O [RHEA:10532]
